Organism: Selaginella moellendorffii
Source: MapMan bin assignment (PLAZA 5.0)

Glutamine-dependent synthetase (1):
SMO356G0698

L-asparaginase (1):
SMO365G0073

Aminotransaminase (2):
SMO228G0177, SMO117G0208

Omega-amidase (4):
SMO111G0129, SMO116G0031, SMO269G0004, SMO269G0009

MapMan bin: Amino acid metabolism > biosynthesis > aspartate family > asparagine
Identifier: 4.1.2.1
Parent bin: Amino acid metabolism > biosynthesis > aspartate family
Child terms with annotated genes: Amino acid metabolism > biosynthesis > aspartate family > asparagine > glutamine-dependent asparagine synthetase (1); Amino acid metabolism > biosynthesis > aspartate family > asparagine > L-asparaginase (1); Amino acid metabolism > biosynthesis > aspartate family > asparagine > asparagine aminotransaminase (2); Amino acid metabolism > biosynthesis > aspartate family > asparagine > omega-amidase (4)
